One subsystem of EMBL GEMs Anaerotruncus rubiinfantis MT15, a genome-scale metabolic model of Anaerotruncus rubiinfantis MT15: 3 reactions and 1 gene.
The model file names no subsystems; reactions are grouped by the subsystem or pathway that their identifiers have in BiGG, VMH, KEGG or MetaCyc, so a group may be only a fragment of its pathway.

reaction | equation | compartment | EC | gene rule | PMID
Fatty acid  CoA ligase  hexadecanoate | ATP + CoA + Hexadecanoate (n-C16:0) → AMP + Palmitoyl-CoA (n-C16:0CoA) + Diphosphate | cytosol | 6.2.1.3 | BN4275_RS01355 [WP_066452840_1] | -
Fatty acid  CoA ligase  hexadecenoate | ATP + CoA + Hexadecenoate (n-C16:1) → AMP + Hexadecenoyl-CoA (n-C16:1CoA) + Diphosphate | cytosol | - | BN4275_RS01355 [WP_066452840_1] | -
Fatty acid  CoA ligase  octadecenoate | ATP + CoA + Octadecenoate (n-C18:1) → AMP + Octadecenoyl-CoA (n-C18:1CoA) + Diphosphate | cytosol | - | BN4275_RS01355 [WP_066452840_1] | -

Subsystem: Fatty acid activation